Fatty acid biosynthesis in Pseudo-nitzschia multistriata

Class: Lipid metabolism. Proteins placed by automatic annotation (unreviewed entries).

Member: very-long-chain (3R)-3-hydroxyacyl-CoA dehydratase (EC 4.2.1.134). Genes: PSNMU_V1.4_AUG-EV-PASAV3_0100170 (A0A448ZLX2)
  a very-long-chain (3R)-3-hydroxyacyl-CoA = a very-long-chain (2E)-enoyl-CoA + H2O [RHEA:45812]
Other members. Genes: PSNMU_V1.4_AUG-EV-PASAV3_0093120 (A0A448ZK46)
